Transport, periplasmatic in Trabulsiella guamensis ATCC 49490 (part 2 of 2)
Subsystem of AGORA2 Trabulsiella guamensis ATCC 49490, a genome-scale metabolic model of Trabulsiella guamensis ATCC 49490, version 2.01. It holds 380 reactions.

189. Glycyl-L-glutamate diffusion extracellular to periplasm (GLYGLUtex)
   Glycyl-L-glutamate [extracellular space] ⇌ Glycyl-L-glutamate [periplasm]

190. Glycyl-L-glutamate transport via ABC system, periplasmatic (GLYGLUabcpp)
   ATP [cytosol] + Glycyl-L-glutamate [periplasm] + Water [cytosol] → ADP [cytosol] + Glycyl-L-glutamate [cytosol] + proton [cytosol] + hydrogenphosphate [cytosol]

191. Glycylleucine diffusion extracellular to periplasm (GLYLEUtex)
   Glycylleucine [extracellular space] ⇌ Glycylleucine [periplasm]

192. Transport of Glycylleucine by the Apical Pept1 Amino Acid Transporters, periplasmatic (GLYLEUPEPT1tcpp)
   Glycylleucine [periplasm] + proton [periplasm] → Glycylleucine [cytosol] + proton [cytosol]

193. Glycyl-L-methionine diffusion extracellular to periplasm (GLYMETtex)
   Glycyl-L-methionine [extracellular space] ⇌ Glycyl-L-methionine [periplasm]

194. Glycyl-L-methionine transport via ABC system, periplasmatic (GLYMETabcpp)
   ATP [cytosol] + Glycyl-L-methionine [periplasm] + Water [cytosol] → ADP [cytosol] + Glycyl-L-methionine [cytosol] + proton [cytosol] + hydrogenphosphate [cytosol]

195. Glycylphenylalanine diffusion extracellular to periplasm (GLYPHEtex)
   Glycylphenylalanine [extracellular space] ⇌ Glycylphenylalanine [periplasm]

196. Glycyl-L-phenylalanine transport via ABC system, periplasmatic (GLYPHEabcpp)
   ATP [cytosol] + Glycylphenylalanine [periplasm] + Water [cytosol] → ADP [cytosol] + Glycylphenylalanine [cytosol] + proton [cytosol] + hydrogenphosphate [cytosol]

197. Glycylproline diffusion extracellular to periplasm (GLYPROtex)
   Glycylproline [extracellular space] ⇌ Glycylproline [periplasm]

198. Glycyl-L-proline transport via ABC system, periplasmatic (GLYPROabcpp)
   ATP [cytosol] + Glycylproline [periplasm] + Water [cytosol] → ADP [cytosol] + Glycylproline [cytosol] + proton [cytosol] + hydrogenphosphate [cytosol]

199. Glycyl-L-tyrosine diffusion extracellular to periplasm (GLYTYRtex)
   Glycyl-L-tyrosine [extracellular space] ⇌ Glycyl-L-tyrosine [periplasm]

200. Glycyl-L-tyrosine transport via ABC system, periplasmatic (GLYTYRabcpp)
   ATP [cytosol] + Glycyl-L-tyrosine [periplasm] + Water [cytosol] → ADP [cytosol] + Glycyl-L-tyrosine [cytosol] + proton [cytosol] + hydrogenphosphate [cytosol]

201. Glycine diffusion extracellular to periplasm (GLYtex)
   Glycine [extracellular space] ⇌ Glycine [periplasm]

202. Glycine Reversible Transport via Proton Symport, periplasmatic (GLYt2rpp)
   Glycine [periplasm] + proton [periplasm] ⇌ Glycine [cytosol] + proton [cytosol]

203. Guanine diffusion extracellular to periplasm (GUAtex)
   Guanine [extracellular space] ⇌ Guanine [periplasm]

204. guanine transport in via proton symport, periplasmatic (GUAt2pp)
   Guanine [periplasm] + proton [periplasm] → Guanine [cytosol] + proton [cytosol]

205. Water diffusion extracellular to periplasm (H2Otex)
   Water [extracellular space] ⇌ Water [periplasm]

206. H2O Transport via Diffusion, periplasmatic (H2Otpp)
   Water [periplasm] ⇌ Water [cytosol]

207. Hexadecanoate (n-C16:0) diffusion extracellular to periplasm (HDCAtex)
   Hexadecanoate (n-C16:0) [extracellular space] ⇌ Hexadecanoate (n-C16:0) [periplasm]

208. Hexadecanoate transport via proton symport, periplasmatic (HDCAt2pp)
   proton [periplasm] + Hexadecanoate (n-C16:0) [periplasm] → proton [cytosol] + Hexadecanoate (n-C16:0) [cytosol]

209. hexanesulfonate diffusion extracellular to periplasm (HEXStex)
   hexanesulfonate [extracellular space] ⇌ hexanesulfonate [periplasm]

210. hexanesulfonate transport via ABC system, periplasmatic (HEXSabcpp)
   ATP [cytosol] + Water [cytosol] + hexanesulfonate [periplasm] → ADP [cytosol] + proton [cytosol] + hexanesulfonate [cytosol] + hydrogenphosphate [cytosol]

211. Mercury (Hg+2) ABC transporter, periplasmatic (HG2abcpp)
   ATP [cytosol] + Water [cytosol] + Hg2+ [cytosol] → ADP [cytosol] + proton [cytosol] + Hg2+ [periplasm] + hydrogenphosphate [cytosol]

212. Hg2+ diffusion extracellular to periplasm (HG2tex)
   Hg2+ [extracellular space] ⇌ Hg2+ [periplasm]

213. L-histidine diffusion extracellular to periplasm (HIS_Ltex)
   L-histidine [extracellular space] ⇌ L-histidine [periplasm]

214. L-histidine transport via ABC system, periplasmatic (HISabcpp), EC 3.6.3.21
   ATP [cytosol] + Water [cytosol] + L-histidine [periplasm] → ADP [cytosol] + proton [cytosol] + L-histidine [cytosol] + hydrogenphosphate [cytosol]

215. Hypoxanthine diffusion extracellular to periplasm (HXANtex)
   Hypoxanthine [extracellular space] ⇌ Hypoxanthine [periplasm]

216. Hypoxanthine transport irreversible, periplasmatic (HYXNtipp)
   Hypoxanthine [periplasm] → Hypoxanthine [cytosol]

217. proton diffusion extracellular to periplasm (Htex)
   proton [extracellular space] ⇌ proton [periplasm]

218. L-Idonate diffusion extracellular to periplasm (IDON_Ltex)
   L-Idonate [extracellular space] ⇌ L-Idonate [periplasm]

219. L-idonate transport via proton symport, reversible, periplasmatic (IDONt2rpp), EC 3.6.3
   proton [periplasm] + L-Idonate [periplasm] ⇌ proton [cytosol] + L-Idonate [cytosol]

220. L-isoleucine diffusion extracellular to periplasm (ILE_Ltex)
   L-isoleucine [extracellular space] ⇌ L-isoleucine [periplasm]

221. L-isoleucine transport via ABC system, periplasmatic (ILEabcpp)
   ATP [cytosol] + Water [cytosol] + L-isoleucine [periplasm] → ADP [cytosol] + proton [cytosol] + L-isoleucine [cytosol] + hydrogenphosphate [cytosol]

222. L-isoleucine reversible transport via proton symport, periplasmatic (ILEt2rpp)
   proton [periplasm] + L-isoleucine [periplasm] ⇌ proton [cytosol] + L-isoleucine [cytosol]

223. Inosine diffusion extracellular to periplasm (INStex)
   Inosine [extracellular space] ⇌ Inosine [periplasm]

224. Inosine Transport in via Proton Symport, Reversible, periplasmatic (INSt2pp)
   proton [periplasm] + Inosine [periplasm] ⇌ proton [cytosol] + Inosine [cytosol]

225. Isethionic acid diffusion extracellular to periplasm (ISETACtex)
   Isethionic acid [extracellular space] ⇌ Isethionic acid [periplasm]

226. isethionate transport via ABC system, periplasmatic (ISETACabcpp)
   ATP [cytosol] + Water [cytosol] + Isethionic acid [periplasm] → ADP [cytosol] + proton [cytosol] + Isethionic acid [cytosol] + hydrogenphosphate [cytosol]

227. potassium diffusion extracellular to periplasm (Ktex)
   potassium [extracellular space] ⇌ potassium [periplasm]

228. potassium transport via uniport reversible (facilitated diffusion), periplasmatic (Kt1rpp)
   potassium [periplasm] ⇌ potassium [cytosol]

229. potassium proton antiporter irreversible, periplasmatic (Kt3pp)
   proton [periplasm] + potassium [cytosol] → proton [cytosol] + potassium [periplasm]

230. D-lactate diffusion extracellular to periplasm (LAC_Dtex)
   D-lactate [extracellular space] ⇌ D-lactate [periplasm]

231. D-Lactate Transport via Proton Symport, periplasmatic (D_LACt2pp)
   proton [periplasm] + D-lactate [periplasm] ⇌ proton [cytosol] + D-lactate [cytosol]

232. L-lactate diffusion extracellular to periplasm (LAC_Ltex)
   L-lactate [extracellular space] ⇌ L-lactate [periplasm]

233. L-Lactate Reversible Transport via Proton Symport, periplasmatic (L_LACt2rpp)
   proton [periplasm] + L-lactate [periplasm] ⇌ proton [cytosol] + L-lactate [cytosol]

234. L-cysteate(1-) diffusion extracellular to periplasm (LCYSTtex)
   L-cysteate(1-) [extracellular space] ⇌ L-cysteate(1-) [periplasm]

235. L-cysteate transport via ABC system, periplasmatic (LCYSTabcpp)
   L-cysteate(1-) [periplasm] + ATP [cytosol] + Water [cytosol] → L-cysteate(1-) [cytosol] + ADP [cytosol] + proton [cytosol] + hydrogenphosphate [cytosol]

236. L-leucine diffusion extracellular to periplasm (LEU_Ltex)
   L-leucine [extracellular space] ⇌ L-leucine [periplasm]

237. L-leucine transport via ABC system, periplasmatic (LEUabcpp)
   ATP [cytosol] + Water [cytosol] + L-leucine [periplasm] → ADP [cytosol] + proton [cytosol] + L-leucine [cytosol] + hydrogenphosphate [cytosol]

238. L-leucine reversible transport via proton symport, periplasmatic (LEUt2rpp)
   proton [periplasm] + L-leucine [periplasm] ⇌ proton [cytosol] + L-leucine [cytosol]

239. L-lysine diffusion extracellular to periplasm (LYS_Ltex)
   L-lysine [extracellular space] ⇌ L-lysine [periplasm]

240. L-lysine transport via ABC system, periplasmatic (LYSabcpp), EC 3.6.3.21
   ATP [cytosol] + Water [cytosol] + L-lysine [periplasm] → ADP [cytosol] + proton [cytosol] + L-lysine [cytosol] + hydrogenphosphate [cytosol]

241. Maltohexaose diffusion extracellular to periplasm (MALTHXtex)
   Maltohexaose [extracellular space] ⇌ Maltohexaose [periplasm]

242. maltohexaose transport via ABC system, periplasmatic (MALTHXabcpp)
   ATP [cytosol] + Water [cytosol] + Maltohexaose [periplasm] → ADP [cytosol] + proton [cytosol] + Maltohexaose [cytosol] + hydrogenphosphate [cytosol]

243. maltotriose diffusion extracellular to periplasm (MALTTRtex)
   maltotriose [extracellular space] ⇌ maltotriose [periplasm]

244. Maltotriose transport via ABC system, periplasmatic (MALTTRabcpp), EC 3.6.3
   ATP [cytosol] + Water [cytosol] + maltotriose [periplasm] → ADP [cytosol] + proton [cytosol] + maltotriose [cytosol] + hydrogenphosphate [cytosol]

245. Maltose diffusion extracellular to periplasm (MALTtex)
   Maltose [extracellular space] ⇌ Maltose [periplasm]

246. maltose transport via ABC system, periplasmatic (MALTabcpp), EC 3.6.3.19
   ATP [cytosol] + Water [cytosol] + Maltose [periplasm] → ADP [cytosol] + proton [cytosol] + Maltose [cytosol] + hydrogenphosphate [cytosol]

247. maltose transport via PEP:Pyr PTS, periplasmatic (MALTptspp)
   Maltose [periplasm] + Phosphoenolpyruvate [cytosol] → Maltose 6-phosphate [cytosol] + Pyruvate [cytosol]

248. (S)-malate(2-) diffusion extracellular to periplasm (MAL_Ltex)
   L-malate [extracellular space] ⇌ L-malate [periplasm]

249. na1[c]/malate symporter, periplasmatic (MALNAtpp)
   L-malate [periplasm] + Sodium [periplasm] ⇌ L-malate [cytosol] + Sodium [cytosol]

250. L malate transport in via proton symport, periplasmatic (MALt2pp)
   proton [periplasm] + L-malate [periplasm] → proton [cytosol] + L-malate [cytosol]

251. D-Mannose diffusion extracellular to periplasm (MANtex)
   D-Mannose [extracellular space] ⇌ D-Mannose [periplasm]

252. mannose transport via ABC transporter, periplasmatic (MANabcpp)
   ATP [cytosol] + Water [cytosol] + D-Mannose [periplasm] → ADP [cytosol] + proton [cytosol] + D-Mannose [cytosol] + hydrogenphosphate [cytosol]

253. D-mannose transport via PEP:Pyr PTS, periplasmatic (MANptspp)
   D-Mannose [periplasm] + Phosphoenolpyruvate [cytosol] → D-Mannose 6-phosphate [cytosol] + Pyruvate [cytosol]

254. L-methionyl-L-alanine diffusion extracellular to periplasm (METALAtex)
   L-methionyl-L-alanine [extracellular space] ⇌ L-methionyl-L-alanine [periplasm]

255. L-methionyl-L-alanine transport via ABC system, periplasmatic (METALAabcpp)
   ATP [cytosol] + Water [cytosol] + L-methionyl-L-alanine [periplasm] → ADP [cytosol] + proton [cytosol] + L-methionyl-L-alanine [cytosol] + hydrogenphosphate [cytosol]

256. L-methionine-R-sulfoxide diffusion extracellular to periplasm (METSOX_R_Ltex)
   L-methionine-R-sulfoxide [extracellular space] ⇌ L-methionine-R-sulfoxide [periplasm]

257. L-methionine R-oxide transport via ABC system, periplasmatic (METSOX2abcpp)
   ATP [cytosol] + Water [cytosol] + L-methionine-R-sulfoxide [periplasm] → ADP [cytosol] + proton [cytosol] + L-methionine-R-sulfoxide [cytosol] + hydrogenphosphate [cytosol]

258. L-Methionine Sulfoxide diffusion extracellular to periplasm (METSOX_S_Ltex)
   L-Methionine Sulfoxide [extracellular space] ⇌ L-Methionine Sulfoxide [periplasm]

259. L-methionine S-oxide transport via ABC system, periplasmatic (METSOX1abcpp)
   ATP [cytosol] + Water [cytosol] + L-Methionine Sulfoxide [periplasm] → ADP [cytosol] + proton [cytosol] + L-Methionine Sulfoxide [cytosol] + hydrogenphosphate [cytosol]

260. D-Methionine diffusion extracellular to periplasm (MET_Dtex)
   D-Methionine [extracellular space] ⇌ D-Methionine [periplasm]

261. D-methionine transport via ABC system, periplasmatic (METDabcpp)
   ATP [cytosol] + Water [cytosol] + D-Methionine [periplasm] → ADP [cytosol] + proton [cytosol] + D-Methionine [cytosol] + hydrogenphosphate [cytosol]

262. L-methionine diffusion extracellular to periplasm (MET_Ltex)
   L-methionine [extracellular space] ⇌ L-methionine [periplasm]

263. L-methionine transport via ABC system, periplasmatic (METabcpp)
   ATP [cytosol] + Water [cytosol] + L-methionine [periplasm] → ADP [cytosol] + proton [cytosol] + L-methionine [cytosol] + hydrogenphosphate [cytosol]

264. magnesium diffusion extracellular to periplasm (MG2tex)
   magnesium [extracellular space] ⇌ magnesium [periplasm]

265. magnesium transport via ABC system, periplasmatic (MG2abcpp)
   ATP [cytosol] + Water [cytosol] + magnesium [periplasm] → ADP [cytosol] + proton [cytosol] + magnesium [cytosol] + hydrogenphosphate [cytosol]

266. magnesium transport in/out via permease (no H+), periplasmatic (MGt5pp)
   magnesium [cytosol] ⇌ magnesium [periplasm]

267. Mn2+ diffusion extracellular to periplasm (MN2tex)
   Mn2+ [extracellular space] ⇌ Mn2+ [periplasm]

268. manganese transport in via proton symport, periplasmatic (MNt2pp)
   proton [periplasm] + Mn2+ [periplasm] → proton [cytosol] + Mn2+ [cytosol]

269. D-Mannitol diffusion extracellular to periplasm (MNLtex)
   D-Mannitol [extracellular space] ⇌ D-Mannitol [periplasm]

270. mannitol transport via PEP:Pyr PTS, periplasmatic (MNLptspp)
   D-Mannitol [periplasm] + Phosphoenolpyruvate [cytosol] → D-Mannitol 1-phosphate [cytosol] + Pyruvate [cytosol]

271. 3-(n-Morpholino)Propanesulfonic Acid diffusion extracellular to periplasm (MOPStex)
   3-(n-Morpholino)Propanesulfonic Acid [extracellular space] ⇌ 3-(n-Morpholino)Propanesulfonic Acid [periplasm]

272. MOPS transport via ABC system, periplasmatic (MOPSabcpp)
   ATP [cytosol] + Water [cytosol] + 3-(n-Morpholino)Propanesulfonic Acid [periplasm] → ADP [cytosol] + proton [cytosol] + 3-(n-Morpholino)Propanesulfonic Acid [cytosol] + hydrogenphosphate [cytosol]

273. methanesulfonate diffusion extracellular to periplasm (MSO3tex)
   methanesulfonate [extracellular space] ⇌ methanesulfonate [periplasm]

274. methanesulfonate transport via ABC system (periplasm), periplasmatic (MSO3abcpp)
   ATP [cytosol] + Water [cytosol] + methanesulfonate [periplasm] → ADP [cytosol] + proton [cytosol] + methanesulfonate [cytosol] + hydrogenphosphate [cytosol]

275. Sodium diffusion extracellular to periplasm (NA1tex)
   Sodium [extracellular space] ⇌ Sodium [periplasm]

276. sodium transport out via proton antiport, periplasmatic (NAt3pp)
   proton [periplasm] + Sodium [cytosol] → proton [cytosol] + Sodium [periplasm]

277. Transport of Ammonium ion, periplasmatic (NH4tbpp)
   Ammonium [periplasm] ⇌ Ammonium [cytosol]

278. Ammonium diffusion extracellular to periplasm (NH4tex)
   Ammonium [extracellular space] ⇌ Ammonium [periplasm]

279. NMN diffusion extracellular to periplasm (NMNtex)
   NMN [extracellular space] ⇌ NMN [periplasm]

280. NMN permease, periplasmatic (NMNPpp)
   NMN [periplasm] → NMN [cytosol]

281. Nitrite diffusion extracellular to periplasm (NO2tex)
   Nitrite [extracellular space] ⇌ Nitrite [periplasm]

282. nitrite transport in via proton symport, irreversible, periplasmatic (NO2t2pp)
   proton [periplasm] + Nitrite [periplasm] → proton [cytosol] + Nitrite [cytosol]

283. Nitrate diffusion extracellular to periplasm (NO3tex)
   Nitrate [extracellular space] ⇌ Nitrate [periplasm]

284. nitrate transport via ABC system, periplasmatic (NO3abcpp), EC 3.6.3.26
   ATP [cytosol] + Water [cytosol] + Nitrate [periplasm] → ADP [cytosol] + proton [cytosol] + Nitrate [cytosol] + hydrogenphosphate [cytosol]

285. nitrate transport in via proton symport, periplasmatic (NO3t2pp)
   proton [periplasm] + Nitrate [periplasm] → proton [cytosol] + Nitrate [cytosol]

286. O2 diffusion extracellular to periplasm (O2tex)
   O2 [extracellular space] ⇌ O2 [periplasm]

287. O2 Transport (Diffusion), periplasmatic (O2tpp)
   O2 [periplasm] ⇌ O2 [cytosol]

288. octadecanoate (n-C18:0) diffusion extracellular to periplasm (OCDCAtex)
   octadecanoate (n-C18:0) [extracellular space] ⇌ octadecanoate (n-C18:0) [periplasm]

289. Octadecanoate transport via proton symport, periplasmatic (OCDCAt2pp)
   proton [periplasm] + octadecanoate (n-C18:0) [periplasm] → proton [cytosol] + octadecanoate (n-C18:0) [cytosol]

290. Oxalate secretion by diffusion, periplasmatic (OXAtepp)
   oxalate(2-) [cytosol] → oxalate(2-) [periplasm]

291. oxalate(2-) diffusion extracellular to periplasm (OXAtex)
   oxalate(2-) [extracellular space] ⇌ oxalate(2-) [periplasm]

292. Lead diffusion extracellular to periplasm (PBtex)
   Lead [extracellular space] ⇌ Lead [periplasm]

293. Lead (Pb+2) ABC transporter, periplasmatic (PBtpp)
   ATP [cytosol] + Water [cytosol] + Lead [cytosol] → ADP [cytosol] + proton [cytosol] + Lead [periplasm] + hydrogenphosphate [cytosol]

294. L-phenylalanine diffusion extracellular to periplasm (PHE_Ltex)
   L-phenylalanine [extracellular space] ⇌ L-phenylalanine [periplasm]

295. L-phenylalanine reversible transport via proton symport, periplasmatic (PHEt2rpp)
   proton [periplasm] + L-phenylalanine [periplasm] ⇌ proton [cytosol] + L-phenylalanine [cytosol]

296. phosphate transport via ABC system, periplasmatic (PIabcpp)
   ATP [cytosol] + Water [cytosol] + hydrogenphosphate [periplasm] → ADP [cytosol] + proton [cytosol] + 2 hydrogenphosphate [cytosol]

297. PIt6b irreversible, periplasmatic (PIt6bipp)
   proton [periplasm] + hydrogenphosphate [periplasm] → proton [cytosol] + hydrogenphosphate [cytosol]

298. PIt7ir, periplasmatic (PIt7irpp)
   3 Sodium [periplasm] + hydrogenphosphate [periplasm] → 3 Sodium [cytosol] + hydrogenphosphate [cytosol]

299. hydrogenphosphate diffusion extracellular to periplasm (PItex)
   hydrogenphosphate [extracellular space] ⇌ hydrogenphosphate [periplasm]

300. (R)-Pantothenate diffusion extracellular to periplasm (PNTO_Rtex)
   (R)-Pantothenate [extracellular space] ⇌ (R)-Pantothenate [periplasm]

301. Pantothenate sodium symporter, periplasmatic (PNTOt4pp)
   Sodium [periplasm] + (R)-Pantothenate [periplasm] → Sodium [cytosol] + (R)-Pantothenate [cytosol]

302. propionate diffusion extracellular to periplasm (PPAtex)
   Propionate [extracellular space] ⇌ Propionate [periplasm]

303. propionate transport in via proton symport irreversible, periplasmatic (PPAt2ipp)
   proton [periplasm] + Propionate [periplasm] → proton [cytosol] + Propionate [cytosol]

304. Propionate transport via proton symport reversible, periplasmatic (PPAt2rpp)
   proton [cytosol] + Propionate [cytosol] ⇌ proton [periplasm] + Propionate [periplasm]

305. Diphosphate exporter, periplasmatic (PPItepp)
   Diphosphate [cytosol] → Diphosphate [periplasm]

306. Diphosphate diffusion extracellular to periplasm (PPItex)
   Diphosphate [extracellular space] ⇌ Diphosphate [periplasm]

307. Phenylpropanoate diffusion extracellular to periplasm (PPPNtex)
   Phenylpropanoate [extracellular space] ⇌ Phenylpropanoate [periplasm]

308. 3-phenylpropionate transport via proton symport, reversible, periplasmatic (PPPNt2rpp)
   proton [periplasm] + Phenylpropanoate [periplasm] ⇌ proton [cytosol] + Phenylpropanoate [cytosol]

309. L-proline diffusion extracellular to periplasm (PRO_Ltex)
   L-proline [extracellular space] ⇌ L-proline [periplasm]

310. Transport of Proline via Pat4, periplasmatic (PROPAT4tepp)
   L-proline [periplasm] ⇌ L-proline [cytosol]

311. L-proline transport via ABC system, periplasmatic (PROabcpp)
   ATP [cytosol] + Water [cytosol] + L-proline [periplasm] → ADP [cytosol] + proton [cytosol] + hydrogenphosphate [cytosol] + L-proline [cytosol]

312. L proline transport in via proton symport, periplasmatic (PROt2pp)
   proton [periplasm] + L-proline [periplasm] → proton [cytosol] + L-proline [cytosol]

313. Na+/Proline-L Symporter, periplasmatic (PROt4pp)
   Sodium [periplasm] + L-proline [periplasm] → Sodium [cytosol] + L-proline [cytosol]

314. Putrescine diffusion extracellular to periplasm (PTRCtex)
   Putrescine [extracellular space] ⇌ Putrescine [periplasm]

315. Putrescine-ABC transport, periplasmatic (PTRCabcpp), EC 3.6.3.31
   ATP [cytosol] + Water [cytosol] + Putrescine [periplasm] → ADP [cytosol] + proton [cytosol] + hydrogenphosphate [cytosol] + Putrescine [cytosol]

316. putrescine transport in via proton symport, periplasmatic (PTRCt2pp)
   proton [periplasm] + Putrescine [periplasm] → proton [cytosol] + Putrescine [cytosol]

317. Pyridoxamine diffusion extracellular to periplasm (PYDAMtex)
   Pyridoxamine [extracellular space] ⇌ Pyridoxamine [periplasm]

318. Pyridoxamine transport via ECF transporter, periplasmatic (PYDAMabcpp)
   ATP [cytosol] + Water [cytosol] + Pyridoxamine [periplasm] → ADP [cytosol] + proton [cytosol] + hydrogenphosphate [cytosol] + Pyridoxamine [cytosol]

319. Pyridoxine diffusion extracellular to periplasm (PYDXNtex)
   Pyridoxine [extracellular space] ⇌ Pyridoxine [periplasm]

320. Pyridoxine transport via ECF transporter, periplasmatic (PYDXNabcpp)
   ATP [cytosol] + Water [cytosol] + Pyridoxine [periplasm] → ADP [cytosol] + proton [cytosol] + hydrogenphosphate [cytosol] + Pyridoxine [cytosol]

321. Pyridoxal diffusion extracellular to periplasm (PYDXtex)
   Pyridoxal [extracellular space] ⇌ Pyridoxal [periplasm]

322. Pyridoxal transport via ECF transporter, periplasmatic (PYDXabcpp)
   ATP [cytosol] + Water [cytosol] + Pyridoxal [periplasm] → ADP [cytosol] + proton [cytosol] + hydrogenphosphate [cytosol] + Pyridoxal [cytosol]

323. D-ribose diffusion extracellular to periplasm (RIB_Dtex)
   D-ribose [extracellular space] ⇌ D-ribose [periplasm]

324. D-ribose transport via ABC system, periplasmatic (RIBabcpp), EC 3.6.3.17
   ATP [cytosol] + Water [cytosol] + D-ribose [periplasm] → ADP [cytosol] + proton [cytosol] + hydrogenphosphate [cytosol] + D-ribose [cytosol]

325. D-ribose transport out via ABC system, periplasmatic (RIBABCtepp)
   ATP [cytosol] + Water [cytosol] + D-ribose [cytosol] → ADP [cytosol] + proton [cytosol] + hydrogenphosphate [cytosol] + D-ribose [periplasm]

326. L-Rhamnose diffusion extracellular to periplasm (RMNtex)
   L-Rhamnose [extracellular space] ⇌ L-Rhamnose [periplasm]

327. L-rhamnose transport via proton symport, periplasmatic (RMNt2pp)
   proton [periplasm] + L-Rhamnose [periplasm] ⇌ proton [cytosol] + L-Rhamnose [cytosol]

328. Salicin diffusion extracellular to periplasm (SALCNtex)
   Salicin [extracellular space] ⇌ Salicin [periplasm]

329. salicin transport via PEP:Pyr PTS, periplasmatic (SALCptspp)
   Phosphoenolpyruvate [cytosol] + Salicin [periplasm] → Pyruvate [cytosol] + Salicin 6-phosphate [cytosol]

330. D-glucitol diffusion extracellular to periplasm (SBT_Dtex)
   D-glucitol [extracellular space] ⇌ D-glucitol [periplasm]

331. D sorbitol transport via PEPPyr PTS, periplasmatic (SBTptspp)
   Phosphoenolpyruvate [cytosol] + D-glucitol [periplasm] → Pyruvate [cytosol] + D-Sorbitol 6-phosphate [cytosol]

332. D-serine diffusion extracellular to periplasm (SER_Dtex)
   D-serine [extracellular space] ⇌ D-serine [periplasm]

333. d_Serine transport via proton symport, periplasmatic (DSERt2rpp)
   proton [periplasm] + D-serine [periplasm] ⇌ proton [cytosol] + D-serine [cytosol]

334. L-serine diffusion extracellular to periplasm (SER_Ltex)
   L-serine [extracellular space] ⇌ L-serine [periplasm]

335. L-serine reversible transport via proton symport, periplasmatic (SERt2rpp)
   proton [periplasm] + L-serine [periplasm] ⇌ proton [cytosol] + L-serine [cytosol]

336. sulfate diffusion extracellular to periplasm (SO4tex)
   sulfate [extracellular space] ⇌ sulfate [periplasm]

337. sulfate transport in via proton symport, periplasmatic (SO4t2pp)
   proton [periplasm] + sulfate [periplasm] ⇌ proton [cytosol] + sulfate [cytosol]

338. sulfate transport via ABC system, periplasmatic (SULabcpp), EC 3.6.3.25
   ATP [cytosol] + Water [cytosol] + sulfate [periplasm] → ADP [cytosol] + proton [cytosol] + hydrogenphosphate [cytosol] + sulfate [cytosol]

339. Spermidine diffusion extracellular to periplasm (SPMDtex)
   Spermidine [extracellular space] ⇌ Spermidine [periplasm]

340. spermidine transport via ABC system, periplasmatic (SPMDabcpp), EC 3.6.3.31
   ATP [cytosol] + Water [cytosol] + Spermidine [periplasm] → ADP [cytosol] + proton [cytosol] + hydrogenphosphate [cytosol] + Spermidine [cytosol]

341. Dopamine transport out via proton symport, periplasmatic (SRTNt2pp)
   proton [cytosol] + Serotonin [cytosol] → proton [periplasm] + Serotonin [periplasm]

342. serotonin(1+) diffusion extracellular to periplasm (SRTNtex)
   Serotonin [extracellular space] ⇌ Serotonin [periplasm]

343. Sucrose diffusion extracellular to periplasm (SUCRtex)
   Sucrose [extracellular space] ⇌ Sucrose [periplasm]

344. sucrose transport via PEP:Pyr PTS, periplasmatic (SUCptspp)
   Phosphoenolpyruvate [cytosol] + Sucrose [periplasm] → Pyruvate [cytosol] + Sucrose 6-phosphate [cytosol]

345. sulfoacetate diffusion extracellular to periplasm (SULFACtex)
   sulfoacetate [extracellular space] ⇌ sulfoacetate [periplasm]

346. sulfoacetate transport via ABC system, periplasmatic (SULFACabcpp)
   ATP [cytosol] + Water [cytosol] + sulfoacetate [periplasm] → ADP [cytosol] + proton [cytosol] + hydrogenphosphate [cytosol] + sulfoacetate [cytosol]

347. Taurine diffusion extracellular to periplasm (TAURtex)
   Taurine [extracellular space] ⇌ Taurine [periplasm]

348. taurine transport via ABC system, periplasmatic (TAURabcpp), EC 3.6.3.36
   ATP [cytosol] + Water [cytosol] + Taurine [periplasm] → ADP [cytosol] + proton [cytosol] + hydrogenphosphate [cytosol] + Taurine [cytosol]

349. Thiamin diffusion extracellular to periplasm (THMtex)
   Thiamin [extracellular space] ⇌ Thiamin [periplasm]

350. thiamine transport via ABC system, periplasmatic (THMabcpp)
   ATP [cytosol] + Water [cytosol] + Thiamin [periplasm] → ADP [cytosol] + proton [cytosol] + hydrogenphosphate [cytosol] + Thiamin [cytosol]

351. Thymidine diffusion extracellular to periplasm (THYMDtex)
   Thymidine [extracellular space] ⇌ Thymidine [periplasm]

352. Thymidine Transport in via Proton Symport Reversible, periplasmatic (THMDt2rpp)
   proton [periplasm] + Thymidine [periplasm] ⇌ proton [cytosol] + Thymidine [cytosol]

353. Trimethylamine N-oxide diffusion extracellular to periplasm (TMAOtex)
   Trimethylamine N-oxide [extracellular space] ⇌ Trimethylamine N-oxide [periplasm]

354. trimethylamine diffusion extracellular to periplasm (TMAtex)
   trimethylamine [extracellular space] ⇌ trimethylamine [periplasm]

355. Trehalose diffusion extracellular to periplasm (TREtex)
   Trehalose [extracellular space] ⇌ Trehalose [periplasm]

356. trehalose transport via PEP:Pyr PTS, periplasmatic (TREptspp), EC 2.7.1.69
   Phosphoenolpyruvate [cytosol] + Trehalose [periplasm] → Pyruvate [cytosol] + alpha,alpha-Trehalose 6-phosphate [cytosol]

357. L-tryptophan diffusion extracellular to periplasm (TRP_Ltex)
   L-tryptophan [extracellular space] ⇌ L-tryptophan [periplasm]

358. L-tryptophan reversible transport via proton symport, periplasmatic (TRPt2rpp)
   proton [periplasm] + L-tryptophan [periplasm] ⇌ proton [cytosol] + L-tryptophan [cytosol]

359. Tryptamine transport out via proton symport, periplasmatic (TRYPTAt2pp)
   proton [cytosol] + Tryptamine [cytosol] → proton [periplasm] + Tryptamine [periplasm]

360. Tryptamine diffusion extracellular to periplasm (TRYPTAtex)
   Tryptamine [extracellular space] ⇌ Tryptamine [periplasm]

361. thiosulfate(2-) diffusion extracellular to periplasm (TSULtex)
   thiosulfate(2-) [extracellular space] ⇌ thiosulfate(2-) [periplasm]

362. thiosulfate transport via ABC system, periplasmatic (TSULabcpp), EC 3.6.3.25
   ATP [cytosol] + Water [cytosol] + thiosulfate(2-) [periplasm] → ADP [cytosol] + proton [cytosol] + hydrogenphosphate [cytosol] + thiosulfate(2-) [cytosol]

363. tetradecanoate (n-C14:0) diffusion extracellular to periplasm (TTDCAtex)
   tetradecanoate (n-C14:0) [extracellular space] ⇌ tetradecanoate (n-C14:0) [periplasm]

364. Tetradecanoate transport via proton symport, periplasmatic (TTDCAt2pp)
   proton [periplasm] + tetradecanoate (n-C14:0) [periplasm] → proton [cytosol] + tetradecanoate (n-C14:0) [cytosol]

365. L-tyrosine diffusion extracellular to periplasm (TYR_Ltex)
   L-tyrosine [extracellular space] ⇌ L-tyrosine [periplasm]

366. L-tyrosine reversible transport via proton symport, periplasmatic (TYRt2rpp)
   proton [periplasm] + L-tyrosine [periplasm] ⇌ proton [cytosol] + L-tyrosine [cytosol]

367. uracil diffusion extracellular to periplasm (URAtex)
   uracil [extracellular space] ⇌ uracil [periplasm]

368. uracil transport in via proton symport, periplasmatic (URAt2pp)
   proton [periplasm] + uracil [periplasm] → proton [cytosol] + uracil [cytosol]

369. Uridine diffusion extracellular to periplasm (URItex)
   Uridine [extracellular space] ⇌ Uridine [periplasm]

370. Uridine Transport in via Proton Symport Reversible, periplasmatic (URIt2rpp)
   proton [periplasm] + Uridine [periplasm] ⇌ proton [cytosol] + Uridine [cytosol]

371. L-valine diffusion extracellular to periplasm (VAL_Ltex)
   L-valine [extracellular space] ⇌ L-valine [periplasm]

372. L-valine transport via ABC system, periplasmatic (VALabcpp)
   ATP [cytosol] + Water [cytosol] + L-valine [periplasm] → ADP [cytosol] + proton [cytosol] + hydrogenphosphate [cytosol] + L-valine [cytosol]

373. L-valine reversible transport via proton symport, periplasmatic (VALt2rpp)
   proton [periplasm] + L-valine [periplasm] ⇌ proton [cytosol] + L-valine [cytosol]

374. Xanthine diffusion extracellular to periplasm (XANtex)
   Xanthine [extracellular space] ⇌ Xanthine [periplasm]

375. xanthine transport in via proton symport, periplasmatic (XANt2pp)
   proton [periplasm] + Xanthine [periplasm] → proton [cytosol] + Xanthine [cytosol]

376. aldehydo-D-xylose diffusion extracellular to periplasm (XYL_Dtex)
   aldehydo-D-xylose [extracellular space] ⇌ aldehydo-D-xylose [periplasm]

377. D-xylose transport via ABC system, periplasmatic (XYLabcpp)
   ATP [cytosol] + Water [cytosol] + aldehydo-D-xylose [periplasm] → ADP [cytosol] + proton [cytosol] + hydrogenphosphate [cytosol] + aldehydo-D-xylose [cytosol]

378. D-Xylose Reversible Transport, periplasmatic (XYLtpp)
   aldehydo-D-xylose [periplasm] ⇌ aldehydo-D-xylose [cytosol]

379. Zinc diffusion extracellular to periplasm (ZN2tex)
   Zinc [extracellular space] ⇌ Zinc [periplasm]

380. zinc transport via ABC system, periplasmatic (ZNabcpp), EC 3.6.3.5
   ATP [cytosol] + Water [cytosol] + Zinc [periplasm] → ADP [cytosol] + proton [cytosol] + hydrogenphosphate [cytosol] + Zinc [cytosol]